# Cagra.13365s0005 targets

Organism: Capsella grandiflora
Source: PlantRegMap
Method: promoter scan with the factor's binding motif, no further support

Genes with the motif in their promoter (252):
Cagra.26809s0001, Cagra.1157s0020, Cagra.0844s0030, Cagra.1961s0080, Cagra.2622s0019, Cagra.6777s0013, Cagra.0447s0006, Cagra.12438s0004, Cagra.0844s0029, Cagra.2968s0005, Cagra.5494s0016, Cagra.1629s0079, Cagra.0301s0079, Cagra.1085s0086, Cagra.2248s0025, Cagra.17186s0001, Cagra.0917s0040, Cagra.0026s0061, Cagra.4003s0015, Cagra.3005s0003, Cagra.2471s0058, Cagra.0812s0022, Cagra.3807s0008, Cagra.0216s0017, Cagra.0205s0006,
Cagra.1150s0022, Cagra.2098s0013, Cagra.1033s0016, Cagra.12556s0001, Cagra.0026s0058, Cagra.0799s0033, Cagra.4622s0004, Cagra.5770s0005, Cagra.0157s0012, Cagra.0352s0010, Cagra.1111s0036, Cagra.2213s0004, Cagra.3356s0065, Cagra.3527s0012, Cagra.0541s0002, Cagra.4553s0031, Cagra.1317s0057, Cagra.10303s0005, Cagra.0664s0012, Cagra.5414s0064, Cagra.0537s0017, Cagra.0050s0065, Cagra.2238s0024, Cagra.8164s0011, Cagra.0434s0007,
Cagra.1917s0011, Cagra.2849s0004, Cagra.4354s0012, Cagra.1317s0083, Cagra.6019s0006, Cagra.1194s0066, Cagra.1209s0008, Cagra.18080s0002, Cagra.2350s0014, Cagra.3704s0002, Cagra.0316s0016, Cagra.1681s0055, Cagra.1725s0123, Cagra.11598s0002, Cagra.0851s0001, Cagra.17899s0003, Cagra.1226s0070, Cagra.1508s0064, Cagra.0157s0013, Cagra.1433s0001, Cagra.0043s0013, Cagra.0993s0064, Cagra.5711s0002, Cagra.2969s0005, Cagra.8287s0004,
Cagra.2637s0002, Cagra.0417s0001, Cagra.17899s0004, Cagra.15036s0027, Cagra.2329s0003, Cagra.1033s0015, Cagra.1632s0002, Cagra.0216s0031, Cagra.13611s0002, Cagra.6622s0015, Cagra.2481s0016, Cagra.5118s0048, Cagra.16749s0001, Cagra.1912s0006, Cagra.4764s0002, Cagra.16778s0002, Cagra.0834s0045, Cagra.1626s0043, Cagra.0690s0012, Cagra.5961s0003, Cagra.1365s0080, Cagra.7477s0002, Cagra.2175s0033, Cagra.1317s0025, Cagra.13611s0003,
Cagra.6357s0008, Cagra.3477s0001, Cagra.17186s0002, Cagra.5647s0012, Cagra.2281s0004, Cagra.0248s0080, Cagra.1194s0045, Cagra.0596s0059, Cagra.2007s0045, Cagra.1655s0048, Cagra.2495s0021, Cagra.1390s0010, Cagra.3055s0015, Cagra.0114s0071, Cagra.1517s0010, Cagra.1062s0032, Cagra.1225s0030, Cagra.1695s0003, Cagra.5647s0054, Cagra.4169s0007, Cagra.0570s0020, Cagra.2238s0023, Cagra.0301s0087, Cagra.0993s0063, Cagra.0562s0046,
Cagra.0084s0083, Cagra.2622s0001, Cagra.2471s0057, Cagra.8164s0010, Cagra.20893s0004, Cagra.3474s0022, Cagra.5323s0012, Cagra.0096s0008, Cagra.12501s0002, Cagra.0434s0008, Cagra.10304s0024, Cagra.0389s0008, Cagra.3501s0096, Cagra.0110s0005, Cagra.14743s0001, Cagra.1305s0018, Cagra.1655s0033, Cagra.1365s0099, Cagra.0891s0099, Cagra.1317s0058, Cagra.0094s0008, Cagra.1268s0008, Cagra.0706s0011, Cagra.2991s0003, Cagra.1777s0028,
Cagra.4396s0039, Cagra.3862s0002, Cagra.0541s0003, Cagra.2064s0005, Cagra.2519s0002, Cagra.1742s0018, Cagra.0808s0008, Cagra.10875s0001, Cagra.0050s0118, Cagra.1189s0022, Cagra.2692s0029, Cagra.3138s0006, Cagra.2848s0037, Cagra.1036s0012, Cagra.5641s0039, Cagra.0736s0023, Cagra.10427s0021, Cagra.26461s0001, Cagra.0567s0012, Cagra.8193s0004, Cagra.3264s0015, Cagra.0334s0036, Cagra.3501s0047, Cagra.4701s0003, Cagra.0534s0025,
Cagra.4553s0008, Cagra.0566s0010, Cagra.3807s0056, Cagra.0952s0005, Cagra.11786s0008, Cagra.0301s0086, Cagra.0628s0007, Cagra.6169s0001, Cagra.3126s0018, Cagra.1504s0021, Cagra.1183s0001, Cagra.1582s0005, Cagra.0876s0028, Cagra.0007s0022, Cagra.1262s0042, Cagra.10427s0022, Cagra.0925s0055, Cagra.0736s0018, Cagra.2093s0012, Cagra.5249s0026, Cagra.17947s0001, Cagra.1968s0015, Cagra.0133s0005, Cagra.0134s0016, Cagra.0154s0014,
Cagra.1671s0127, Cagra.1681s0054, Cagra.0495s0070, Cagra.0026s0065, Cagra.0202s0025, Cagra.1013s0037, Cagra.8209s0004, Cagra.0255s0003, Cagra.4553s0001, Cagra.12501s0003, Cagra.1194s0072, Cagra.3807s0060, Cagra.4138s0033, Cagra.0483s0075, Cagra.4933s0001, Cagra.0542s0040, Cagra.0690s0011, Cagra.1390s0006, Cagra.2969s0007, Cagra.6942s0014, Cagra.4395s0182, Cagra.0483s0039, Cagra.1917s0021, Cagra.2097s0001, Cagra.1850s0026,
Cagra.0562s0053, Cagra.7985s0003, Cagra.13768s0008, Cagra.4396s0034, Cagra.0891s0023, Cagra.2991s0002, Cagra.2350s0013, Cagra.5198s0009, Cagra.7999s0001, Cagra.2238s0062, Cagra.14069s0002, Cagra.1310s0011, Cagra.1655s0049, Cagra.5742s0005, Cagra.0338s0020, Cagra.0596s0058, Cagra.3264s0011, Cagra.11546s0016, Cagra.0050s0061, Cagra.1889s0018, Cagra.13768s0007, Cagra.7458s0003, Cagra.10840s0008, Cagra.2662s0005, Cagra.4395s0186,
Cagra.0056s0002, Cagra.0007s0045
